Lipid A biosynthesis in Oryza glaberrima

Organism: Oryza glaberrima. PlantSEED functional roles with their genes and reactions; genes were assigned by protein similarity to curated Arabidopsis enzymes.

Arabinose 5-phosphate isomerase (EC 5.3.1.13)
  genes: LOC127763363 (ORGLA02G0041100)
  D-Arabinose5-phosphate <=> D-Ribulose5-phosphate
2-Keto-3-deoxy-D-manno-octulosonate-8-phosphate synthase (EC 2.5.1.55)
  genes: LOC127757553 (ORGLA12G0058000)
  H2O + Phosphoenolpyruvate + D-Arabinose5-phosphate => Phosphate + 3-Deoxy-D-manno-octulosonate8-phosphate
3-deoxy-manno-octulosonate cytidylyltransferase (EC 2.7.7.38)
  genes: LOC127775222 (ORGLA05G0221600)
  CTP + KDO => PPi + CMP-KDO
UDP-3-O-[3-hydroxymyristoyl] glucosamine N-acyltransferase (EC 2.3.1.191)
  genes: ORGLA07G0019700
  UDP-2,3-bis(3-hydroxytetradecanoyl)glucosamine + ACP <=> UDP-3-O-(beta-hydroxymyristoyl)-D-glucosamine + HMA
Acyl-[acyl-carrier-protein]--UDP-N-acetylglucosamine O-acyltransferase (EC 2.3.1.129)
  genes: LOC127760868 (ORGLA01G0240900)
  UDP-N-acetylglucosamine + H+ + HMA <=> UDP-3-O-(beta-hydroxymyristoyl)-N-acetylglucosamine + ACP
Fatty acid omega-hydroxylase (EC 1.14.13.-)
  genes: LOC127786080 (ORGLA01G0317200), LOC127761128 (ORGLA02G0233400), LOC127769434 (ORGLA04G0185700), LOC127775220 (ORGLA05G0158900)
  NADPH + O2 + H+ + cis-9,10-Epoxystearic acid => H2O + NADP + 9,10-Epoxy-18-hydroxystearate
  NADPH + O2 + H+ + 9,10-Dihydroxystearic acid => H2O + NADP + 9,10,18-Trihydroxystearate
  NADPH + O2 + H+ + Palmitate => H2O + NADP + 16-Hydroxypalmitate
  2 NADPH + O2 + Oleate => H2O + 2 NADP + 18-Hydroxyoleate
Long-chain fatty acid omega-alcohol dehydrogenase (EC 1.1.1.-)
  genes: LOC127782766 (ORGLA08G0121900), LOC127783632 (ORGLA09G0054800)
  NADP + 18-Hydroxyoleate <=> NADPH + H+ + 18-Oxooleate
  NADP + 16-Hydroxypalmitate <=> NADPH + H+ + 16-Oxo-palmitate

Class: Lipids

MetaCyc pathways covered: Kdo transfer to lipid IVA I; lipid IVA biosynthesis; CMP-3-deoxy-D-manno-octulosonate biosynthesis